XMP biosynthesis via de novo pathway in Pontixanthobacter gangjinensis

Class: Purine metabolism. Proteins placed by automatic annotation (unreviewed entries).

Sub-pathway: XMP from IMP
Step 1 of 1: IMP dehydrogenase (EC 1.1.1.205). Genes: guaB (GRI36_07995, A0A6I4SQG3)
  IMP + NAD(+) + H2O = XMP + NADH + H(+) [RHEA:11708]
